Brochothrix thermosphacta BI
============================

Carbohydrate-active enzymes of this genome, by CAZy family (locus or protein name [GenBank protein]).
Taxonomy ID: 2756
Lineage: cellular organisms; Bacteria; Bacillati; Bacillota; Bacilli; Caryophanales; Listeriaceae; Brochothrix
Glycoside Hydrolases (GH) in 40 proteins; GlycosylTransferases (GT) in 15 proteins; Carbohydrate Esterases (CE) in 1 proteins; Carbohydrate-Binding Modules (CBM) in 8 proteins

GH1
  CNY62_08265 [ATF26372.1]
  CNY62_00245 [ATF24927.1]
  CNY62_05175 [ATF25836.1]
  CNY62_04770 [ATF27224.1]
  CNY62_08035 [ATF26330.1]
  CNY62_10680 [ATF26776.1]
  CNY62_03780 [ATF25587.1]
  CNY62_04775 [ATF25759.1]
  CNY62_04565 [ATF25723.1]
GH3
  CNY62_07675 [ATF26262.1]
  CNY62_00435 [ATF24961.1]
  CNY62_02925 [ATF25432.1]
  CNY62_05675 [ATF25931.1]
GH13
  CNY62_08285 [ATF26375.1]
  CNY62_07275 (TreC) [ATF26208.1]
  CNY62_08155 [ATF26351.1]
  CNY62_01070 [ATF25083.1]
GH18
  CNY62_04650 [ATF25738.1]
GH24
  CNY62_01420 [ATF25146.1]
GH24+CBM50
  CNY62_00850 [ATF25039.1]
GH29
  CNY62_08040 [ATF27253.1]
GH32
  CNY62_08275 [ATF27257.1]
GH38
  CNY62_00360 [ATF24946.1]
  CNY62_00325 [ATF24941.1]
GH39
  CNY62_05685 [ATF25933.1]
GH65
  CNY62_01085 [ATF25086.1]
GH73
  CNY62_04710 [ATF27222.1]
  CNY62_05075 [ATF25816.1]
  CNY62_10145 [ATF26715.1]
GH92
  CNY62_00310 [ATF24938.1]
GH94
  CNY62_02920 [ATF25431.1]
GH125
  CNY62_00320 [ATF24940.1]
GH170
  CNY62_06665 [ATF26105.1]
  CNY62_04550 [ATF25720.1]
GHnc
  CNY62_02425 [ATF25340.1]
  CNY62_00875 [ATF25044.1]
  CNY62_12665 [ATF27152.1]
  CNY62_00760 [ATF25024.1]
GT2
  CNY62_01035 [ATF25076.1]
  CNY62_05225 [ATF25844.1]
  CNY62_06990 [ATF26155.1]
GT4
  CNY62_04685 [ATF25745.1]
  CNY62_09190 [ATF26551.1]
  CNY62_02900 [ATF25427.1]
  CNY62_09180 [ATF26549.1]
GT26
  CNY62_06940 [ATF26145.1]
GT28
  CNY62_02185 (MurG) [ATF25293.1]
GT51
  CNY62_10725 [ATF26785.1]
  CNY62_03345 [ATF25513.1]
GT119
  CNY62_02290 [ATF25313.1]
  CNY62_02755 [ATF25399.1]
  CNY62_08185 [ATF26356.1]
GT121
  CNY62_07005 [ATF26158.1]
CE9
  CNY62_11260 (NagA) [ATF26886.1]
CBM16+CBM16
  CNY62_06955 [ATF26148.1]
CBM34+GH13
  CNY62_08150 [ATF26350.1]
CBM50
  CNY62_11340 [ATF26901.1]
  CNY62_09790 [ATF26653.1]
CBM50+CBM50
  CNY62_04205 [ATF25658.1]
CBM50+CBM50+CBM50+CBM50+CBM50
  CNY62_03815 [ATF25593.1]
CBM50+GH73+CBM50+CBM50+CBM50
  CNY62_01015 [ATF25072.1]